Organism: Malikia spinosa. Proteins placed by automatic annotation (unreviewed entries).

Member: 3-hydroxyacyl-CoA dehydrogenase (EC 1.1.1.35). Genes: C6P61_16250 (A0A2S9KAI4), C6P61_15455 (A0A2S9KB02)
  a (3S)-3-hydroxyacyl-CoA + NAD(+) = a 3-oxoacyl-CoA + NADH + H(+) [RHEA:22432]

Pathway: fatty acid beta-oxidation (lipid metabolism) in Malikia spinosa.
